A KEGG organism pathway
Organism: Neisseria flavescens (Prokaryotes > Bacteria > Betaproteobacteria > Neisseria)
Derived from the reference map by orthology, which does not show that the pathway is active here.

## Reactions
  L-Aspartate => 4-Phospho-L-aspartate. ATP + L-Aspartate <=> ADP + 4-Phospho-L-aspartate (R00480, EC 2.7.2.4). Catalysed by aspartate kinase: FAH67_01090.
  Pyruvate + L-Aspartate 4-semialdehyde => (2S,4S)-4-Hydroxy-2,3,4,5-tetrahydrodipicolinate. L-Aspartate 4-semialdehyde + Pyruvate <=> (2S,4S)-4-Hydroxy-2,3,4,5-tetrahydrodipicolinate + H2O (R10147, EC 4.3.3.7). Catalysed by 4-hydroxy-tetrahydrodipicolinate synthase: FAH67_04705.
  (2S,4S)-4-Hydroxy-2,3,4,5-tetrahydrodipicolinate => 2,3,4,5-Tetrahydrodipicolinate. 2,3,4,5-Tetrahydrodipicolinate + NAD+ + H2O <=> (2S,4S)-4-Hydroxy-2,3,4,5-tetrahydrodipicolinate + NADH + H+ (R04198, EC 1.17.1.8). Catalysed by 4-hydroxy-tetrahydrodipicolinate reductase: dapB (FAH67_10915).
  (2S,4S)-4-Hydroxy-2,3,4,5-tetrahydrodipicolinate => 2,3,4,5-Tetrahydrodipicolinate. 2,3,4,5-Tetrahydrodipicolinate + NADP+ + H2O <=> (2S,4S)-4-Hydroxy-2,3,4,5-tetrahydrodipicolinate + NADPH + H+ (R04199, EC 1.17.1.8). Catalysed by 4-hydroxy-tetrahydrodipicolinate reductase: dapB.

## Other genes on the map
  asd (FAH67_09530): aspartate-semialdehyde dehydrogenase [K00133; EC 1.2.1.11]

The pathway described above: Monobactam biosynthesis - Neisseria flavescens
KEGG pathway nfv00261
Class: Metabolism > Biosynthesis of other secondary metabolites

Monobactams are beta-lactam antibiotics containing a monocyclic beta-lactam nucleus, which is structurally different from penicillin and cephalosporin core structures with another fused ring. This diagram shows biosynthesis of nocardicin A, a naturally occurring monobactam, via the pentapeptide formed by condensation of L-4-hydroxyphenylglycine (L-pHPG), L-arginine and L-serine. Other naturally occurring monobactams are also shown but the biosynthetic pathway is not yet fully characterized. Sulfazecin and other 3-aminomonobactamic acid derivatives are derived from serine or threonine, and tabtoxinine-beta-lactam is a phytotoxin. Aztreonam, a synthetic monobactam originally isolated as SQ 26,180 from Chromobacterium violaceum, is the first clinically used monobactam.
